MapMan bin: Protein modification > lipidation > N-terminal myristoylation > N-myristoyltransferase
Species: Galdieria sulphuraria
Database: MapMan bin assignment (Mercator4 X4, Ensembl Plants 39)
Identifier: 18.7.1.1
Parent bin: Protein modification > lipidation > N-terminal myristoylation

Genes assigned to this bin (1):
- Gasu_10160 (glycylpeptide N-tetradecanoyltransferase/ myristoyltransferase)
